Coenzyme A biosynthesis in Clostridium fungisolvens

Class: Cofactor biosynthesis. Proteins placed by automatic annotation (unreviewed entries).

Sub-pathway: CoA from (R)-pantothenate
Step 1 of 5: pantothenate kinase (EC 2.7.1.33). Genes: coaX (bsdtw1_04123, A0A6V8SM14)
  (R)-pantothenate + ATP = (R)-4'-phosphopantothenate + ADP + H(+) [RHEA:16373]
Step 3 of 5: phosphopantothenoylcysteine decarboxylase (EC 4.1.1.36); phosphopantothenate--cysteine ligase (CTP) (EC 6.3.2.5). Genes: coaBC (bsdtw1_02081, A0A6V8SLE1)
  N-[(R)-4-phosphopantothenoyl]-L-cysteine + H(+) = (R)-4'-phosphopantetheine + CO2 [RHEA:16793]
  (R)-4'-phosphopantothenate + L-cysteine + CTP = N-[(R)-4-phosphopantothenoyl]-L-cysteine + CMP + diphosphate + H(+) [RHEA:19397]
Step 4 of 5: pantetheine-phosphate adenylyltransferase (EC 2.7.7.3). Genes: coaD (bsdtw1_02064, A0A6V8SGQ1)
  (R)-4'-phosphopantetheine + ATP + H(+) = 3'-dephospho-CoA + diphosphate [RHEA:19801]
Step 5 of 5: dephospho-CoA kinase (EC 2.7.1.24). Genes: coaE (bsdtw1_01171, A0A6V8SJN4)
  3'-dephospho-CoA + ATP = ADP + CoA + H(+) [RHEA:18245]
